Organism: Yokenella regensburgei W13, genome GCF_012109195.1 (Gammaproteobacteria); 12 of 16 orthologous groups of one pathway present.

- RsmA, 16S rRNA A1518 and A1519 N6-dimethyltransferase RsmA/KsgA/DIM1 (COG0030; EC 2.1.1.182): HEC60_RS21450 (WP_006817102.1, 273 aa)
  adenosine(1518)/adenosine(1519) in 16S rRNA + 4 S-adenosyl-L-methionine = N(6)-dimethyladenosine(1518)/N(6)-dimethyladenosine(1519) in 16S rRNA + 4 S-adenosyl-L-homocysteine + 4 H(+)
- RsmB, 16S rRNA C967 or C1407 C5-methylase, RsmB/RsmF family (COG0144; EC 2.1.1.176): HEC60_RS07805 (WP_167809034.1, 478 aa), HEC60_RS15925 (WP_167809602.1, 429 aa)
  cytidine(967) in 16S rRNA + S-adenosyl-L-methionine = 5-methylcytidine(967) in 16S rRNA + S-adenosyl-L-homocysteine + H(+)
- RsmC, 16S rRNA G1207 or 23S rRNA G1835 methylase RsmC/RlmG (COG2813; EC 2.1.1.172;EC 2.1.1.174): HEC60_RS14980 (WP_006818202.1, 378 aa), HEC60_RS21080 (WP_167809874.1, 342 aa)
  guanosine(1207) in 16S rRNA + S-adenosyl-L-methionine = N(2)-methylguanosine(1207) in 16S rRNA + S-adenosyl-L-homocysteine + H(+); guanosine(1835) in 23S rRNA + S-adenosyl-L-methionine = N(2)-methylguanosine(1835) in 23S rRNA + S-adenosyl-L-homocysteine + H(+)
- RsmD, 16S rRNA G966 N2-methylase RsmD (COG0742; EC 2.1.1.171): HEC60_RS16680 (WP_006817619.1, 198 aa)
  guanosine(966) in 16S rRNA + S-adenosyl-L-methionine = N(2)-methylguanosine(966) in 16S rRNA + S-adenosyl-L-homocysteine + H(+)
- RsmE, 16S rRNA U1498 N3-methylase RsmE (COG1385; EC 2.1.1.193): HEC60_RS14300 (WP_006818341.1, 243 aa)
  uridine(1498) in 16S rRNA + S-adenosyl-L-methionine = N(3)-methyluridine(1498) in 16S rRNA + S-adenosyl-L-homocysteine + H(+)
- RsmG, 16S rRNA G527 N7-methylase RsmG (COG0357; EC 2.1.1.170): HEC60_RS17990 (WP_167809720.1, 207 aa)
  guanosine(527) in 16S rRNA + S-adenosyl-L-methionine = N(7)-methylguanosine(527) in 16S rRNA + S-adenosyl-L-homocysteine
- RmsH, 16S rRNA C1402 N4-methylase RsmH (COG0275; EC 2.1.1.199): HEC60_RS21595 (WP_006817133.1, 313 aa)
  cytidine(1402) in 16S rRNA + S-adenosyl-L-methionine = N(4)-methylcytidine(1402) in 16S rRNA + S-adenosyl-L-homocysteine + H(+)
- RsmI, 16S rRNA C1402 (ribose-2'-O) methylase RsmI (COG0313; EC 2.1.1.198): HEC60_RS15190 (WP_006818155.1, 286 aa)
  cytidine(1402) in 16S rRNA + S-adenosyl-L-methionine = 2'-O-methylcytidine(1402) in 16S rRNA + S-adenosyl-L-homocysteine + H(+)
- RimM, 16S rRNA maturation factor RimM (COG0806): HEC60_RS12565 (WP_038255072.1, 182 aa)
- RsuA, 16S rRNA U516 or 23S rRNA U2605 pseudouridylate synthase RsuA (COG1187; EC 5.4.99.19): HEC60_RS03005 (WP_006819533.1, 215 aa), HEC60_RS04645 (WP_006819703.1, 301 aa), HEC60_RS10475 (WP_006820885.1, 235 aa), HEC60_RS19245 (WP_167809780.1, 294 aa)
  uridine(516) in 16S rRNA = pseudouridine(516) in 16S rRNA
- YbeY, 16S rRNA maturation RNase YbeY (COG0319): HEC60_RS00505 (WP_006819027.1, 155 aa)
- RlmE, 16S rRNA U1369 methylase RlmE/FtsJ (COG0293): HEC60_RS15370 (WP_006818122.1, 208 aa)
Not found in this genome: IMP4 (COG2136), Nop10 (COG2260), Tsr3 (COG2042), GAR1 (COG3277)

Pathway or system: 16S rRNA modification.
